# Streptomyces sp. GD-15H

Carbohydrate-active enzymes of this genome, by CAZy family (locus or protein name [GenBank protein]).
Taxonomy ID: 3129112
Lineage: cellular organisms; Bacteria; Bacillati; Actinomycetota; Actinomycetes; Kitasatosporales; Streptomycetaceae; Streptomyces; unclassified Streptomyces
Glycoside Hydrolases (GH) in 64 proteins; GlycosylTransferases (GT) in 58 proteins; Polysaccharide Lyases (PL) in 2 proteins; Carbohydrate Esterases (CE) in 7 proteins; Auxiliary Activitys (AA) in 2 proteins; Carbohydrate-Binding Modules (CBM) in 22 proteins

GH1
  WJ438_38730 [WYB39876.1]
GH2
  WJ438_03740 [WYB34394.1]
GH3
  WJ438_26575 [WYB38011.1]
  WJ438_38880 [WYB39897.1]
  WJ438_10600 [WYB35483.1]
GH4
  WJ438_26895 [WYB38058.1]
  WJ438_05655 [WYB34696.1]
GH6
  WJ438_33180 (fragment) [WYB39054.1]
  WJ438_26195 [WYB37959.1]
GH9
  WJ438_02555 (fragment) [WYB34236.1]
GH13
  WJ438_36170 (TreS) [WYB39510.1]
  WJ438_09460 (TreY) [WYB35302.1]
  WJ438_30855 [WYB40482.1]
  WJ438_29300 [WYB38441.1]
GH13+CBM41+CBM41+CBM48+GH13
  WJ438_29365 (PulA) [WYB38450.1]
GH15
  WJ438_31375 [WYB38776.1]
  WJ438_35295 [WYB39385.1]
  WJ438_03805 (fragment) [WYB40603.1]
GH16+CBM6
  WJ438_05665 [WYB34697.1]
GH18
  WJ438_15440 (fragment) [WYB40613.1]
GH20
  WJ438_16190 [WYB40312.1]
GH23
  WJ438_21595 [WYB40377.1]
  WJ438_24790 [WYB37740.1]
GH25
  WJ438_13025 [WYB35876.1]
  WJ438_08985 [WYB35227.1]
  WJ438_13980 [WYB36023.1]
  WJ438_26145 [WYB37955.1]
GH26
  WJ438_17440 [WYB36587.1]
GH31
  WJ438_33420 [WYB39091.1]
GH32
  WJ438_04425 [WYB34506.1]
GH35
  WJ438_28010 [WYB38230.1]
GH46
  WJ438_30405 [WYB38623.1]
GH51
  WJ438_25890 [WYB37911.1]
GH63
  WJ438_37215 [WYB39669.1]
GH65
  WJ438_02195 [WYB34178.1]
GH74
  WJ438_00970 [WYB33994.1]
GH75
  WJ438_35630 [WYB39426.1]
GH81
  WJ438_39420 [WYB39975.1]
GH114
  WJ438_29655 [WYB38500.1]
GH136
  WJ438_05935 (fragment) [WYB34735.1]
GH146
  WJ438_35000 (fragment) [WYB39343.1]
GH171
  WJ438_31995 [WYB38870.1]
GH176
  WJ438_37220 [WYB39670.1]
GH178
  WJ438_28465 [WYB38298.1]
GH184
  WJ438_14690 [WYB36134.1]
GHnc
  WJ438_34005 [WYB39181.1]
  WJ438_31535 [WYB38803.1]
  WJ438_17415 [WYB40329.1]
  WJ438_30515 [WYB38638.1]
  WJ438_29320 [WYB38445.1]
  WJ438_23650 [WYB40404.1]
  WJ438_00170 (fragment) [WYB33862.1]
  WJ438_00175 (fragment) [WYB33863.1]
  WJ438_01445 [WYB34064.1]
  WJ438_26720 [WYB38033.1]
  WJ438_28420 [WYB38291.1]
GHnc+CBM50
  WJ438_03750 [WYB34396.1]
  WJ438_24795 [WYB37741.1]
  WJ438_31795 [WYB38840.1]
GT1
  WJ438_33985 [WYB39177.1]
  WJ438_09435 (MgT) [WYB35298.1]
  WJ438_34105 [WYB39199.1]
GT2
  WJ438_35405 [WYB39394.1]
  WJ438_38230 [WYB39814.1]
  WJ438_33145 [WYB39048.1]
  WJ438_31895 [WYB38856.1]
  WJ438_34055 [WYB39190.1]
  WJ438_05920 [WYB34733.1]
  WJ438_15030 [WYB36193.1]
  WJ438_15035 [WYB36194.1]
  WJ438_25330 [WYB37826.1]
  WJ438_26205 [WYB37961.1]
  WJ438_02465 [WYB40174.1]
  WJ438_31900 [WYB40493.1]
  WJ438_14990 [WYB36187.1]
  WJ438_25325 [WYB37825.1]
  WJ438_33290 [WYB39070.1]
  WJ438_17430 [WYB36585.1]
  WJ438_16095 [WYB36370.1]
  WJ438_25070 [WYB37788.1]
  WJ438_37070 [WYB39649.1]
  WJ438_16075 [WYB36366.1]
GT4
  WJ438_32870 [WYB39002.1]
  WJ438_14520 [WYB36106.1]
  WJ438_27955 [WYB38221.1]
  WJ438_27215 [WYB38111.1]
  WJ438_05730 [WYB40203.1]
  WJ438_15010 [WYB36190.1]
  WJ438_31680 [WYB38823.1]
  WJ438_21930 (MshA) [WYB37286.1]
  WJ438_26760 [WYB38037.1]
  WJ438_29870 [WYB38534.1]
  WJ438_26730 (fragment) [WYB38035.1]
  WJ438_28455 [WYB38296.1]
  WJ438_36480 [WYB39557.1]
GT9
  WJ438_15025 [WYB40298.1]
GT20
  WJ438_22435 [WYB37368.1]
GT28
  WJ438_30105 (MurG) [WYB38573.1]
GT35
  WJ438_13105 [WYB35886.1]
GT39
  WJ438_24535 [WYB37708.1]
GT51
  WJ438_15170 [WYB36220.1]
  WJ438_20550 [WYB37086.1]
  WJ438_18730 [WYB36790.1]
  WJ438_25790 [WYB37896.1]
GT81
  WJ438_22440 [WYB40388.1]
GT87
  WJ438_34090 [WYB39197.1]
  WJ438_28405 [WYB38288.1]
GT119
  WJ438_30100 (FtsW) [WYB38572.1]
  WJ438_13910 [WYB36009.1]
  WJ438_20265 [WYB37040.1]
  WJ438_27170 (RodA) [WYB38102.1]
GT121
  WJ438_26750 [WYB38036.1]
GTnc
  WJ438_15005 [WYB36189.1]
  WJ438_31820 [WYB38844.1]
  WJ438_25135 [WYB37797.1]
  WJ438_04860 (HypD) [WYB40194.1]
PL1
  WJ438_10640 (fragment) [WYB35490.1]
  WJ438_31115 (fragment) [WYB38730.1]
CE1
  WJ438_08910 [WYB35215.1]
CE4
  WJ438_03670 [WYB34385.1]
CE4+GT2
  WJ438_25450 [WYB37845.1]
CE7
  WJ438_35580 [WYB39419.1]
CE9
  WJ438_22410 (NagA) [WYB37363.1]
CE14
  WJ438_14760 (MshB) [WYB36145.1]
  WJ438_15730 (McA) [WYB36317.1]
AA10
  WJ438_36355 (fragment) [WYB39537.1]
  WJ438_26225 [WYB37963.1]
CBM2
  WJ438_09205 [WYB35263.1]
CBM12
  WJ438_36285 [WYB39526.1]
CBM12+GH19
  WJ438_35860 [WYB39459.1]
CBM13
  WJ438_28035 (fragment) [WYB38232.1]
CBM16+GH18
  WJ438_15400 [WYB36260.1]
CBM35
  WJ438_22400 [WYB37361.1]
CBM48+GH13
  WJ438_13130 (GlgB) [WYB35887.1]
  WJ438_36190 (GlgX) [WYB39512.1]
  WJ438_13060 (GlgX) [WYB35880.1]
CBM50
  WJ438_05285 [WYB34642.1]
  WJ438_00280 [WYB33883.1]
CBM50+CBM50
  WJ438_37690 [WYB40562.1]
CBMnc
  WJ438_02570 [WYB34238.1]
  WJ438_24970 [WYB37769.1]
  WJ438_02540 [WYB34233.1]
  WJ438_23530 [WYB37547.1]